Pathway: Sulfur relay system - Nocardia nova
KEGG pathway nno04122
Organism: Nocardia nova (Prokaryotes > Bacteria > Actinomycetota > Nocardia)
Derived from the reference map by orthology, which does not show that the pathway is active here.
Class: Genetic Information Processing > Folding, sorting and degradation

## Interactions and regulation (reference wiring, genes placed by orthology)
* NONO_c57570 [iscS] activates NONO_c06180 [TST] group (NONO_c06180 [TST], NONO_c11490 [TST], NONO_c11890 [TST], NONO_c30730 [TST]).
* cysO/NONO_c19560 [moaD] binds NONO_c14080 [moeZR].
* cysO/NONO_c19560 [moaD] activates moaE.
* NONO_c57570 [iscS] activates NONO_c14080 [moeZR].

## Genes
* NONO_c57570: putative cysteine desulfurase [K04487; EC 2.8.1.7]
* NONO_c06180: putative thiosulfate sulfurtransferase CysA [K01011; EC 2.8.1.1, 2.8.1.2]
* NONO_c11490: putative thiosulfate sulfurtransferase [K01011; EC 2.8.1.1, 2.8.1.2]
* NONO_c11890: putative thiosulfate sulfurtransferase [K01011; EC 2.8.1.1, 2.8.1.2]
* NONO_c30730: putative thiosulfate sulfurtransferase [K01011; EC 2.8.1.1, 2.8.1.2]
* mnmA (NONO_c57560): tRNA-specific 2-thiouridylase MnmA [K00566; EC 2.8.1.13]
* moaE (NONO_c19520): molybdopterin biosynthesis protein MoaE [K03635; EC 2.8.1.12]
* moaA (NONO_c19550): molybdenum cofactor biosynthesis protein A [K03639; EC 4.1.99.22]
* cysO (NONO_c12900): sulfur carrier protein CysO [K03636]
* NONO_c19560: putative molybdopterin converting factor small subunitMoaD [K03636]
* NONO_c14080: putative adenylyltransferase/sulfurtransferase [K21147; EC 2.7.7.80, 2.7.7.-, 2.8.1.11, 2.8.1.-]
* thiS (NONO_c72050): putative sulfur transfer protein ThiS [K03154]
* cysM (NONO_c12910): O-phosphoserine sulfhydrylase CysM [K21148; EC 2.5.1.113]
* NONO_c40660: putative pyridoxal-phosphate dependent enzyme family protein [K21148; EC 2.5.1.113]
* mec (NONO_c12890): CysO-cysteine peptidase Mec [K21140; EC 3.13.1.6]
